CDP-diacylglycerol biosynthesis in Christensenella hongkongensis

Class: Phospholipid metabolism. Proteins placed by automatic annotation (unreviewed entries).

Sub-pathway: CDP-diacylglycerol from sn-glycerol 3-phosphate
Step 3 of 3: phosphatidate cytidylyltransferase (EC 2.7.7.41). Genes: CHK_2859 (A0A0M2NGT2)
  a 1,2-diacyl-sn-glycero-3-phosphate + CTP + H(+) = a CDP-1,2-diacyl-sn-glycerol + diphosphate [RHEA:16229]
